adenosine nucleotides degradation III

Organism: Ruegeria pomeroyi DSS-3
Source: RPOM246200Cyc 24.0 (computationally predicted pathway/genome database)

Reaction steps:
1. AMP + H2O => D-ribofuranose 5-phosphate + adenine (EC 3.2.2.4; AMP-NUCLEOSID-RXN)
   enzyme: AMP nucleosidase, encoded by SPO_RS19005

Genes (1): SPO_RS19005

Identifier: PWY-6617
Synonyms: adenosine ribonucleotide/ribonucleoside metabolism
Pathway class: Adenosine Nucleotide Degradation
Linked pathways: adenine -> adenine salvage
Evidence: computational
